Organism: Picathartes gymnocephalus. Proteins placed by automatic annotation (unreviewed entries).

Other members. Genes: Th_0 (PICGYM_R11599, A0A851B7K4)

Pathway: dopamine biosynthesis (catecholamine biosynthesis) in Picathartes gymnocephalus.
